Organism: Eragrostis curvula
Source: MapMan bin assignment (PLAZA 5.0)

Genes assigned to this bin (5):
EJB05_07134, EJB05_10581, EJB05_18685, EJB05_30779, EJB05_35135

MapMan bin: Carbohydrate metabolism > nucleotide sugar biosynthesis > UDP-D-xylose biosynthesis > UDP-D-glucuronic acid decarboxylase
Identifier: 3.13.5.1
Parent bin: Carbohydrate metabolism > nucleotide sugar biosynthesis > UDP-D-xylose biosynthesis
